Protein lipoylation via endogenous pathway in Paenibacillus lycopersici

Class: Protein modification. Proteins placed by automatic annotation (unreviewed entries).

Sub-pathway: protein N(6)-(lipoyl)lysine from octanoyl-[acyl-carrier-protein]
Step 1 of 2: lipoyl(octanoyl) transferase (EC 2.3.1.181). Genes: lipB (GXP70_11320, A0A6C0G5Q3)
  octanoyl-[ACP] + L-lysyl-[protein] = N(6)-octanoyl-L-lysyl-[protein] + holo-[ACP] + H(+) [RHEA:17665]
